Vibrio parahaemolyticus BTXS2

Carbohydrate-active enzymes of this genome, by CAZy family (locus or protein name [GenBank protein]).
Taxonomy ID: 670
Lineage: cellular organisms; Bacteria; Pseudomonadati; Pseudomonadota; Gammaproteobacteria; Vibrionales; Vibrionaceae; Vibrio; Vibrio harveyi group
Glycoside Hydrolases (GH) in 14 proteins; GlycosylTransferases (GT) in 19 proteins; Polysaccharide Lyases (PL) in 2 proteins; Carbohydrate Esterases (CE) in 1 proteins; Auxiliary Activitys (AA) in 1 proteins; Carbohydrate-Binding Modules (CBM) in 6 proteins

GH1 (1): IC830_18450 (AscB) [QOW06757.1]
GH3 (1): IC830_12995 (NagZ) [QOW04789.1]
GH5 (1): IC830_03560 [QOW05395.1]
GH9 (1): IC830_03120 [QOW05348.1]
GH13 (1): IC830_22200 (AmyS) [QOW06335.1]
GH18+CBM5 (1): IC830_17810 [QOW06686.1]
GH23 (2): IC830_12430 (MltF) [QOW04740.1]; IC830_12965 (SltY) [QOW04785.1]
GH23+CBM50+CBM50+CBM50 (1): IC830_04050 [QOW05451.1]
GH73 (1): IC830_11755 (FlgJ) [QOW04682.1]
GH92 (1): IC830_19015 [QOW06823.1]
GH103 (1): IC830_11350 [QOW04640.1]
GHnc (1): IC830_11075 [QOW04606.1]
GT1 (1): IC830_13795 [QOW04871.1]
GT2 (6): IC830_05325 [QOW05598.1]; IC830_11130 [QOW04615.1]; IC830_14530 [QOW04961.1]; IC830_17225 [QOW06620.1]; IC830_08490 [QOW04351.1]; IC830_14535 [QOW04962.1]
GT4 (4): IC830_17230 [QOW06883.1]; IC830_08460 [QOW04349.1]; IC830_14365 [QOW04936.1]; IC830_08455 [QOW04348.1]
GT9 (1): IC830_14440 (WaaF) [QOW04948.1]
GT19 (1): IC830_04005 (LpxB) [QOW05446.1]
GT30 (1): IC830_14445 (WaaA) [QOW04949.1]
GT51 (1): IC830_01605 [QOW05209.1]
GT119 (3): IC830_13395 (FtsW) [QOW04828.1]; IC830_12155 (RodA) [QOW04719.1]; IC830_17630 (RodA) [QOW06662.1]
GTnc (1): IC830_08475 [QOW04350.1]
PL9 (1): IC830_17960 [QOW06701.1]
PL22 (1): IC830_17970 [QOW06702.1]
CE11 (1): IC830_13365 (LpxC) [QOW04827.1]
AA10+CBM73 (1): IC830_16865 (GbpA) [QOW06586.1]
CBM34+GH13 (1): IC830_05050 (MalZ) [QOW05567.1]
CBM50 (2): IC830_15380 [QOW05045.1]; IC830_02740 [QOW05313.1]